Organism: Actinotignum schaalii FB123-CNA-2. Proteins placed by automatic annotation (unreviewed entries).

Sub-pathway: UMP from uracil
Step 1 of 1: uracil phosphoribosyltransferase (EC 2.4.2.9). Genes: upp (HMPREF9237_00510, S2VKG3)
  UMP + diphosphate = 5-phospho-alpha-D-ribose 1-diphosphate + uracil [RHEA:13017]

Pathway: UMP biosynthesis via salvage pathway (pyrimidine metabolism) in Actinotignum schaalii FB123-CNA-2.
